AMP biosynthesis via de novo pathway in Callorhinchus milii

Class: Purine metabolism. Proteins placed by automatic annotation (unreviewed entries).

Sub-pathway: AMP from IMP
Step 1 of 2: adenylosuccinate synthase (EC 6.3.4.4). Genes: ADSS (V9KAX0), ADSSL1 (V9KKL2), V9KQH4, ENSCMIG00000002459.1 (A0A4W3GL50), adss1 (A0A4W3IM48), ENSCMIG00000019169.1 (A0A4W3JT38)
  IMP + L-aspartate + GTP = N(6)-(1,2-dicarboxyethyl)-AMP + GDP + phosphate + 2 H(+) [RHEA:15753]
Step 2 of 2: adenylosuccinate lyase (EC 4.3.2.2). Genes: V9KT82, V9KWI0, V9L8I1
  (2S)-2-[5-amino-1-(5-phospho-beta-D-ribosyl)imidazole-4-carboxamido]succinate = 5-amino-1-(5-phospho-beta-D-ribosyl)imidazole-4-carboxamide + fumarate [RHEA:23920]
  N(6)-(1,2-dicarboxyethyl)-AMP = fumarate + AMP [RHEA:16853]
